Purine nucleoside salvage in Tuber melanosporum Mel28

Class: Purine metabolism. Proteins placed by automatic annotation (unreviewed entries).

Member: purine-nucleoside phosphorylase (EC 2.4.2.1). Genes: GSTUM_00011298001 (D5GNI0)
  a purine D-ribonucleoside + phosphate = a purine nucleobase + alpha-D-ribose 1-phosphate [RHEA:19805]
